Organism: Hyphomonas pacifica. Proteins placed by automatic annotation (unreviewed entries).

Sub-pathway: AMP from IMP
Step 1 of 2: adenylosuccinate synthase (EC 6.3.4.4). Genes: purA (HY3_09960, A0A062TW78)
  IMP + L-aspartate + GTP = N(6)-(1,2-dicarboxyethyl)-AMP + GDP + phosphate + 2 H(+) [RHEA:15753]
Step 2 of 2: adenylosuccinate lyase (EC 4.3.2.2). Genes: HY3_04750 (A0A062TX88)
  (2S)-2-[5-amino-1-(5-phospho-beta-D-ribosyl)imidazole-4-carboxamido]succinate = 5-amino-1-(5-phospho-beta-D-ribosyl)imidazole-4-carboxamide + fumarate [RHEA:23920]
  N(6)-(1,2-dicarboxyethyl)-AMP = fumarate + AMP [RHEA:16853]

Pathway: AMP biosynthesis via de novo pathway (purine metabolism) in Hyphomonas pacifica.
